A KEGG organism pathway
Organism: Thalassomonas haliotis (Prokaryotes > Bacteria > other Gammaproteobacteria > Thalassomonas)
Projected from a reference pathway through KEGG orthologs, so not all of it need apply to this organism.

[Reactions]
* Cyclohexane-1-carboxylate => trans-4-Hydroxycyclohexanecarboxylate. Cyclohexane-1-carboxylate + 2 Reduced ferredoxin + Oxygen + 2 H+ <=> trans-4-Hydroxycyclohexanecarboxylate + 2 Oxidized ferredoxin + H2O (R13327, EC 1.14.15.40). Catalysed by ferredoxin, 2Fe-2S: fdx (H3N35_06310).
* 2-Hydroxymuconate semialdehyde => 2-Hydroxymuconate. 2-Hydroxymuconate semialdehyde + NAD+ + H2O <=> 2-Hydroxymuconate + NADH + H+ (R02762, EC 1.2.1.85). Catalysed by aminomuconate-semialdehyde/2-hydroxymuconate-6-semialdehyde dehydrogenase: H3N35_10260.
* 3-Oxoadipyl-CoA => Succinyl-CoA + Acetyl-CoA. Succinyl-CoA + Acetyl-CoA <=> CoA + 3-Oxoadipyl-CoA (R00829, EC 2.3.1.16). Catalysed by acetyl-CoA acyltransferase: fadI (H3N35_07725), fadA (H3N35_23035).
* 3,4-Dihydroxybenzoate => 3-Carboxy-cis,cis-muconate. 3,4-Dihydroxybenzoate + Oxygen <=> 3-Carboxy-cis,cis-muconate (R01631, EC 1.13.11.3). Catalysed by protocatechuate 3,4-dioxygenase, beta subunit: H3N35_09165.
* 2-Carboxy-2,5-dihydro-5-oxofuran-2-acetate <=> 2-Oxo-2,3-dihydrofuran-5-acetate. 2-Carboxy-2,5-dihydro-5-oxofuran-2-acetate <=> 2-Oxo-2,3-dihydrofuran-5-acetate + CO2 (R03470, EC 4.1.1.44). Catalysed by 4-carboxymuconolactone decarboxylase: H3N35_16770, H3N35_16785.
* 3-Hydroxypimeloyl-CoA => 3-Oxopimeloyl-CoA. 3-Hydroxypimeloyl-CoA + NAD+ <=> 3-Oxopimeloyl-CoA + NADH + H+ (R05305, EC 1.1.1.35). Catalysed by 3-hydroxyacyl-CoA dehydrogenase / enoyl-CoA hydratase / 3-hydroxybutyryl-CoA epimerase: fadJ (H3N35_07730), H3N35_08840; 3-hydroxyacyl-CoA dehydrogenase / enoyl-CoA hydratase / 3-hydroxybutyryl-CoA epimerase / enoyl-CoA isomerase: fadB (H3N35_23040).
* 3-Oxopimeloyl-CoA => Glutaryl-CoA. 3-Oxopimeloyl-CoA + CoA <=> Glutaryl-CoA + Acetyl-CoA (R05586, EC 2.3.1.16). Catalysed by acetyl-CoA acyltransferase: fadI, fadA.
* Glutaryl-CoA => Crotonoyl-CoA. Glutaryl-CoA + Electron-transferring flavoprotein <=> Crotonoyl-CoA + Reduced electron-transferring flavoprotein + CO2 (R02488, EC 1.3.8.6). Catalysed by glutaryl-CoA dehydrogenase: H3N35_24105.
* Crotonoyl-CoA => (S)-3-Hydroxybutanoyl-CoA. (S)-3-Hydroxybutanoyl-CoA <=> Crotonoyl-CoA + H2O (R03026, EC 4.2.1.17). Catalysed by 3-hydroxyacyl-CoA dehydrogenase / enoyl-CoA hydratase / 3-hydroxybutyryl-CoA epimerase: fadJ, H3N35_08840; 3-hydroxyacyl-CoA dehydrogenase / enoyl-CoA hydratase / 3-hydroxybutyryl-CoA epimerase / enoyl-CoA isomerase: fadB.
* Acetoacetyl-CoA => Acetyl-CoA. 2 Acetyl-CoA <=> CoA + Acetoacetyl-CoA (R00238, EC 2.3.1.16, 2.3.1.9). Catalysed by acetyl-CoA C-acetyltransferase: H3N35_08835, H3N35_16620; acetyl-CoA acyltransferase: fadI, fadA.
* Glutaconyl-1-CoA => Crotonoyl-CoA. Glutaconyl-1-CoA <=> Crotonoyl-CoA + CO2 (R03028, EC 1.3.8.6, 7.2.4.5). Catalysed by carboxybiotin decarboxylase: H3N35_04600.

[Compounds on the reference map, across all species]
Pyruvate; Acetyl-CoA; Oxaloacetate; Acetaldehyde; Catechol; Succinyl-CoA; Phenol; 4-Hydroxybenzoate; Benzoate; 2,3-Dihydroxybenzoate; 3,4-Dihydroxybenzoate; Acetoacetyl-CoA; Benzoyl-CoA; Glutaryl-CoA; Hydroquinone; 3-Hydroxybenzoate; 2-Hydroxy-2,4-pentadienoate; 2,5-Dihydroxybenzoate; 2-Hydroxymuconate semialdehyde; 3-Oxoadipate; Crotonoyl-CoA; Pimeloyl-CoA; (S)-3-Hydroxybutanoyl-CoA; 3-Carboxy-cis,cis-muconate; 2-Carboxy-2,5-dihydro-5-oxofuran-2-acetate; Benzene; Resorcinol; 2-Maleylacetate; 3-Oxoadipyl-CoA; Glutaconyl-1-CoA; cis,cis-Muconate; 2-Hydroxymuconate; 4-Methoxybenzoate; Benzene-1,2,4-triol; 4-Hydroxybenzoyl-CoA; gamma-Oxalocrotonate; 2-Oxo-2,3-dihydrofuran-5-acetate; 4-Hydroxy-2-oxopentanoate; 2-Pyrone-4,6-dicarboxylate; 3-Hydroxy-cis,cis-muconate; 4-Oxocyclohexanecarboxylate; cis-1,2-Dihydrobenzene-1,2-diol; 4-Carboxy-4-hydroxy-2-oxoadipate; (1E,3E)-4-Hydroxybuta-1,3-diene-1,2,4-tricarboxylate; trans-4-Hydroxycyclohexanecarboxylate; (1E)-4-Oxobut-1-ene-1,2,4-tricarboxylate; 3-Carboxy-2-hydroxymuconate semialdehyde; 4-Carboxy-2-hydroxymuconate semialdehyde; 3-Carboxy-2,5-dihydro-5-oxofuran-2-acetate; 2-Hydroxy-2-hydropyrone-4,6-dicarboxylate; Parapyruvate; 4-Methylene-2-oxoglutarate; (1R,6S)-1,6-Dihydroxycyclohexa-2,4-diene-1-carboxylate; Cyclohexa-1,5-diene-1-carbonyl-CoA; 2-Aminobenzenesulfonate; 3-Sulfocatechol; 3-Hydroxypimeloyl-CoA; 3-Oxopimeloyl-CoA; 6-Carboxyhex-2-enoyl-CoA; 6-Hydroxycyclohex-1-ene-1-carbonyl-CoA; Cyclohexa-2,5-diene-1-carbonyl-CoA; Cyclohexa-1,4-diene-1-carbonyl-CoA; Cyclohex-1-ene-1-carbonyl-CoA; 2-Hydroxycyclohexane-1-carbonyl-CoA; 2-Oxocyclohexane-1-carbonyl-CoA; 6-Oxocyclohex-1-ene-1-carbonyl-CoA; Cyclohexane-1-carboxylate; Cyclohexane-1-carbonyl-CoA; 5-Carboxy-2-pentenoyl-CoA; (S)-5-Oxo-2,5-dihydrofuran-2-acetate; 3,4-Didehydroadipyl-CoA; 3,4-Didehydroadipyl-CoA semialdehyde; 2,3-Epoxy-2,3-dihydrobenzoyl-CoA; 2,6-Dihydroxybenzoate; cis-4-Hydroxycyclohexane-1-carboxylate; 4-Oxocyclohex-2-ene-1-carboxylate; 4-Oxocyclohex-2,5-dienecarboxylate

This pathway is Benzoate degradation - Thalassomonas haliotis.
KEGG pathway that00362
Class: Metabolism > Xenobiotics biodegradation and metabolism

[Related pathways]
* Glycolysis / Gluconeogenesis; Citrate cycle (TCA cycle); Tyrosine metabolism; Phenylalanine metabolism; Aminobenzoate degradation; Folate biosynthesis
